Vesicle trafficking > exocytic trafficking > Exocyst complex > component SEC8
Selaginella moellendorffii, MapMan bin assignment (PLAZA 5.0)

Identifier: 22.5.1.5
Parent bin: Vesicle trafficking > exocytic trafficking > Exocyst complex

Genes assigned to this bin (1):
- SMO172G0221
